Organism: Legionella erythra. Proteins placed by automatic annotation (unreviewed entries).

Sub-pathway: GDP-alpha-D-mannose from alpha-D-mannose 1-phosphate (GTP route)
Step 1 of 1: mannose-1-phosphate guanylyltransferase (EC 2.7.7.13). Genes: rfbA (Lery_0770, A0A0W0TT00)
  alpha-D-mannose 1-phosphate + GTP + H(+) = GDP-alpha-D-mannose + diphosphate [RHEA:15229]

Pathway: GDP-alpha-D-mannose biosynthesis (nucleotide-sugar biosynthesis) in Legionella erythra.
